dTMP de novo biosynthesis (mitochondrial)

Organism: Solanum tuberosum
Source: PotatoCyc table of 20230103 (computationally predicted pathway/genome database)

Reaction steps:
1. a 7,8-dihydrofolate + NADPH + H+ => a tetrahydrofolate + NADP+ (EC 1.5.1.3; DIHYDROFOLATEREDUCT-RXN)
   enzyme: dihydrofolate reductase, encoded by Soltu.DM.01G049650, Soltu.DM.01G049660, Soltu.DM.05G021220, Soltu.DM.06G017710
   follows step 3
2. L-serine + a tetrahydrofolate <=> glycine + a 5,10-methylenetetrahydrofolate + H2O (EC 2.1.2.1; GLYOHMETRANS-RXN)
   enzyme: 5,10-methylenetetrahydrofolate:glycine hydroxymethyltransferase, encoded by Soltu.DM.01G027900, Soltu.DM.01G038690, Soltu.DM.01G042910, Soltu.DM.02G026870, Soltu.DM.04G031490, Soltu.DM.05G023990, Soltu.DM.07G013380, Soltu.DM.08G013650, Soltu.DM.08G015230, Soltu.DM.08G017450, Soltu.DM.10G015430, Soltu.DM.12G002630, Soltu.DM.12G004430
3. a 5,10-methylenetetrahydrofolate + dUMP => dTMP + a 7,8-dihydrofolate (EC 2.1.1.45; THYMIDYLATESYN-RXN)
   enzyme: thymidylate synthase, encoded by Soltu.DM.01G049650, Soltu.DM.01G049660

Genes (17): Soltu.DM.01G049650, Soltu.DM.01G049660, Soltu.DM.05G021220, Soltu.DM.06G017710, Soltu.DM.01G027900, Soltu.DM.01G038690, Soltu.DM.01G042910, Soltu.DM.02G026870, Soltu.DM.04G031490, Soltu.DM.05G023990, Soltu.DM.07G013380, Soltu.DM.08G013650, Soltu.DM.08G015230, Soltu.DM.08G017450, Soltu.DM.10G015430, Soltu.DM.12G002630, Soltu.DM.12G004430

Identifier: PWY66-385
Pathway class: Nucleoside and Nucleotide Biosynthesis
Evidence in the reference record: computational
